One subsystem of Path2Models BMID000000140786, a genome-scale metabolic model of Burkholderia phytofirmans (strain DSM 17436 / PsJN): 7 reactions and 25 genes.
The model assigns no subsystems; reactions are grouped by the KEGG pathway of their KEGG reaction, so a group may be only a fragment of its pathway. Arrows are two-way because the pipeline did not curate directions.

1. L-Glutamine amidohydrolase, EC 1.4.1.13, 1.4.7.1, 3.5.1.2, 3.5.1.38, 4.3.3.6, 6.3.5.4, 6.3.5.5
   H2O + L-glutamine zwitterion <-> NH4(+) + L-glutamate  (intracellular)
   Genes: Bphyt_5532 or Bphyt_4228 or Bphyt_2006 or Bphyt_2615 or Bphyt_4666 or MetaCyc_GJEX_4752_MONOMER or MetaCyc_GJEX_691_MONOMER or MetaCyc_GJEX_2899_MONOMER or MetaCyc_GJEX_2900_MONOMER or MetaCyc_GJEX_3643_MONOMER or MetaCyc_GJEX_3644_MONOMER or MetaCyc_GJEX_5605_MONOMER or MetaCyc_GJEX_4291_MONOMER

2. L-glutamate:NAD+ oxidoreductase (deaminating), EC 1.4.1.2, 1.4.1.3, 1.4.1.4
   H2O + NAD(+) + L-glutamate <-> H(+) + NADH(2-) + NH4(+) + 2-oxoglutarate  (intracellular)
   Genes: Bphyt_4527 or Bphyt_3363 or Bphyt_2690 or Bphyt_3590 or Bphyt_3591 or MetaCyc_GJEX_4590_MONOMER

3. L-Glutamate:NADP+ oxidoreductase (deaminating), EC 1.4.1.13, 1.4.1.2, 1.4.1.3, 1.4.1.4
   H2O + NADP(+) + L-glutamate <-> H(+) + NH4(+) + 2-oxoglutarate + NADPH  (intracellular)
   Genes: Bphyt_3363 or Bphyt_2690 or Bphyt_3590 or Bphyt_3591 or Bphyt_4527 or MetaCyc_GJEX_3643_MONOMER

4. D-Glutamine amidohydrolase, EC 3.5.1.2, 3.5.1.35, 3.5.1.38
   NH4(+) + D-glutamate <-> D-glutamine + H2O  (intracellular)
   Genes: Bphyt_4228 or Bphyt_5532

5. glutamate racemase, EC 5.1.1.3
   L-glutamate <-> D-glutamate  (intracellular)
   Genes: Bphyt_1411 or MetaCyc_GJEX_1423_MONOMER

6. UDP-N-acetylmuramoyl-L-alanine:D-glutamate ligase(ADP-forming), EC 6.3.2.9
   H(+) + ADP + phosphate + UDP-N-acetylmuramoyl-L-alanyl-D-glutamate(4-) <-> UDP-N-acetylmuramoyl-L-alaninate(3-) + ATP + D-glutamate  (intracellular)
   Genes: Bphyt_3472 or MetaCyc_GJEX_3519_MONOMER

7. UDP-N-acetylmuramate:L-alanine ligase (ADP-forming), EC 6.3.2.8
   H(+) + UDP-N-acetylmuramoyl-L-alaninate(3-) + ADP + phosphate <-> ATP + L-alanine zwitterion + UDP-N-acetyl-alpha-D-muramate  (intracellular)
   Genes: Bphyt_3469 or MetaCyc_GJEX_3516_MONOMER

Subsystem: D-Glutamine and D-glutamate metabolism